Organism: Musa acuminata
Source: MapMan bin assignment (PLAZA 5.0)

Genes assigned to this bin (1):
- Ma06_g37110

MapMan bin: Photosynthesis > photophosphorylation > chlororespiration > NADH dehydrogenase-like (NDH) complex > assembly and maintenance > assembly factor (CRR6)
Identifier: 1.1.8.1.6.5
Parent bin: Photosynthesis > photophosphorylation > chlororespiration > NADH dehydrogenase-like (NDH) complex > assembly and maintenance
